# Thiamine metabolism - Candidatus Chlorohelix allophototropha
KEGG pathway call00730
Organism: Candidatus Chlorohelix allophototropha (Prokaryotes > Bacteria > Chloroflexota > Chlorohelix)
Projected from a reference pathway through KEGG orthologs, so not all of it need apply to this organism.
Class: Metabolism > Metabolism of cofactors and vitamins

Reactions:
* Thiamine => Thiamin diphosphate. ATP + Thiamine <=> AMP + Thiamin diphosphate (R00619, EC 2.7.6.2). Catalysed by thiamine pyrophosphokinase: OZ401_002424.
* Thiamin diphosphate => Thiamin triphosphate. Thiamin diphosphate + ADP <=> Thiamin triphosphate + AMP (R11319, EC 2.7.4.3). Catalysed by adenylate kinase: OZ401_001422.
* D-Glyceraldehyde 3-phosphate + Pyruvate => 1-Deoxy-D-xylulose 5-phosphate. Pyruvate + D-Glyceraldehyde 3-phosphate <=> 1-Deoxy-D-xylulose 5-phosphate + CO2 (R05636, EC 2.2.1.7). Catalysed by 1-deoxy-D-xylulose-5-phosphate synthase: dxs (OZ401_002693).
* [Enzyme]-cysteine + L-Cysteine => [Enzyme]-S-sulfanylcysteine. [Enzyme]-cysteine + L-Cysteine <=> [Enzyme]-S-sulfanylcysteine + L-Alanine (R07460, EC 2.8.1.7). Catalysed by cysteine desulfurase: OZ401_000967, OZ401_001446.
